A KEGG organism pathway
Organism: Gordonia iterans (Prokaryotes > Bacteria > Actinomycetota > Gordonia)
Projected from a reference pathway through KEGG orthologs, so not all of it need apply to this organism.

## Reaction sequence 1
1) D-Glucose 1-phosphate => dTDP-glucose. dTTP + D-Glucose 1-phosphate <=> Diphosphate + dTDP-glucose (R02328, EC 2.7.7.24). Catalysed by glucose-1-phosphate thymidylyltransferase: rfbA (C6V83_17935).
2) dTDP-glucose => dTDP-4-oxo-6-deoxy-D-glucose. dTDP-glucose <=> dTDP-4-oxo-6-deoxy-D-glucose + H2O (R06513, EC 4.2.1.46). Catalysed by dTDP-glucose 4,6-dehydratase: rfbB (C6V83_17940).
3) dTDP-4-oxo-6-deoxy-D-glucose <=> dTDP-4-dehydro-beta-L-rhamnose (R06514, EC 5.1.3.13). Catalysed by dTDP-4-dehydrorhamnose 3,5-epimerase: C6V83_17930.
4) dTDP-4-dehydro-beta-L-rhamnose => dTDP-L-rhamnose. dTDP-L-rhamnose + NADP+ <=> dTDP-4-dehydro-beta-L-rhamnose + NADPH + H+ (R02777, EC 1.1.1.133). Catalysed by dTDP-4-dehydrorhamnose reductase: rfbD (C6V83_07335).

## Further reactions
* D-Mannose 1-phosphate <=> GDP-mannose. GTP + D-Mannose 1-phosphate <=> Diphosphate + GDP-mannose (R00885, EC 2.7.7.13). Catalysed by mannose-1-phosphate guanylyltransferase: C6V83_07345.
* D-Glucose 1-phosphate <=> UDP-glucose. UTP + D-Glucose 1-phosphate <=> Diphosphate + UDP-glucose (R00289, EC 2.7.7.9). Catalysed by UTP--glucose-1-phosphate uridylyltransferase: C6V83_05240.
* N-Acetyl-alpha-D-glucosamine 1-phosphate => UDP-N-acetyl-alpha-D-glucosamine. UTP + N-Acetyl-alpha-D-glucosamine 1-phosphate <=> Diphosphate + UDP-N-acetyl-alpha-D-glucosamine (R00416, EC 2.7.7.23). Catalysed by bifunctional UDP-N-acetylglucosamine pyrophosphorylase / glucosamine-1-phosphate N-acetyltransferase: glmU (C6V83_05595).

This pathway is O-Antigen nucleotide sugar biosynthesis - Gordonia iterans.
KEGG pathway git00541
Class: Metabolism > Glycan biosynthesis and metabolism

## Modules complete in this genome
* dTDP-L-Rha biosynthesis, Glc-1P => dTDP-L-Rha (M00793)
